Seed development

Organism: Synechocystis sp. PCC 6803
Source: Plant Reactome R-SPC-9623902; GO: seed development (GO:0048316)

Inferred computationally, by protein orthology, from the curated rice pathway; names of forms and residue numbers follow that pathway's proteins.

Parent pathway: Reproductive structure development
Contains the pathways:
- Regulatory network of nutrient accumulation

Genes (sub-pathways included) (7): glgA1, glgA2, glgB, glgC, glgX, pgm, slr1334